L-leucine biosynthesis in Rhodopirellula maiorica SM1

Class: Amino-acid biosynthesis. Proteins placed by automatic annotation (unreviewed entries).

Sub-pathway: L-leucine from 3-methyl-2-oxobutanoate
Step 1 of 4: 2-isopropylmalate synthase (EC 2.3.3.13). Genes: leuA (RMSM_07049, M5R9H3)
  3-methyl-2-oxobutanoate + acetyl-CoA + H2O = (2S)-2-isopropylmalate + CoA + H(+) [RHEA:21524]
Step 2 of 4: 3-isopropylmalate dehydratase (EC 4.2.1.33). Genes: leuC (RMSM_03625, M5RJF2), leuD (RMSM_03626, M5RZU9)
  (2R,3S)-3-isopropylmalate = (2S)-2-isopropylmalate [RHEA:32287]
Step 3 of 4: 3-isopropylmalate dehydrogenase (EC 1.1.1.85). Genes: leuB (RMSM_02815, M5RM31)
  (2R,3S)-3-isopropylmalate + NAD(+) = 4-methyl-2-oxopentanoate + CO2 + NADH [RHEA:32271]
Step 4 of 4: branched-chain-amino-acid transaminase (EC 2.6.1.42). Genes: ilvE (RMSM_05995, M5RDC8)
  L-isoleucine + 2-oxoglutarate = (S)-3-methyl-2-oxopentanoate + L-glutamate [RHEA:24801]
  L-valine + 2-oxoglutarate = 3-methyl-2-oxobutanoate + L-glutamate [RHEA:24813]
  L-leucine + 2-oxoglutarate = 4-methyl-2-oxopentanoate + L-glutamate [RHEA:18321]
